One subsystem of Path2Models BMID000000141690, a genome-scale metabolic model of Photorhabdus luminescens subsp. laumondii (strain TT01): 39 reactions and 27 genes.
The model assigns no subsystems; reactions are grouped by the KEGG pathway of their KEGG reaction, so a group may be only a fragment of its pathway. Arrows are two-way because the pipeline did not curate directions.

1. L-serine hydro-lyase (adding homocysteine; L-cystathionine-forming), EC 4.2.1.22
   H2O + L-cystathionine dizwitterion <-> homocysteine zwitterion + L-serine  (intracellular)
   Genes: plu0524

2. L-cystathionine L-homocysteine-lyase (deaminating; pyruvate-forming), EC 4.4.1.8
   H2O + L-cystathionine dizwitterion <-> homocysteine zwitterion + NH4(+) + pyruvate  (intracellular)
   Genes: plu3731 or plu3942

3. 5-Methyltetrahydropteroyltri-L-glutamate:L-homocysteine S-methyltransferase, EC 2.1.1.14
   homocysteine zwitterion + 5-methyltetrahydropteroyltri-L-glutamate(4-) <-> tetrahydropteroyltri-L-glutamate(4-) + L-methionine zwitterion  (intracellular)
   Genes: plu4420

4. R07396, EC 2.6.1.2, 2.6.1.42, 2.6.1.5, 2.6.1.57, 2.6.1.6, 2.6.1.73
   4-methylthio-2-oxobutanoate + L-glutamate <-> 2-oxoglutarate + L-methionine zwitterion  (intracellular)
   Genes: plu4357

5. L-cysteate:2-oxoglutarate aminotransferase, EC 2.6.1.1
   2-oxoglutarate + L-cysteate(1-) <-> 3-sulfonatopyruvate(2-) + L-glutamate  (intracellular)
   Genes: plu1750

6. 3-sulfino-L-alanine:2-oxoglutarate aminotransferase, EC 2.6.1.-, 2.6.1.1
   2-oxoglutarate + 3-sulfino-L-alanine <-> 3-sulfinyl-pyruvate + L-glutamate  (intracellular)
   Genes: plu1750

7. L-Cysteine:2-oxoglutarate aminotransferase, EC 2.6.1.1, 2.6.1.3
   2-oxoglutarate + L-cysteine zwitterion <-> 3-mercaptopyruvate + L-glutamate  (intracellular)
   Genes: plu1750

8. 3-Mercaptopyruvate:cyanide sulfurtransferase, EC 2.8.1.2
   pyruvate + trioxidosulfanidosulfate(1-) <-> 3-mercaptopyruvate + HSO(3)(-)  (intracellular)
   Genes: plu1522

9. L-cysteine:2-oxoglutarate aminotransferase, EC 2.6.1.1
   2-oxoglutarate + L-cysteine zwitterion <-> 3-mercaptopyruvate + glutamate(1-)  (intracellular)
   Genes: plu1750

10. O-acetyl-L-homoserine acetate-lyase (L-homocysteine forming), EC 2.5.1.49
   H(+) + thioredoxin + trioxidosulfanidosulfate(1-) + O-acetyl-L-homoserine zwitterion <-> homocysteine zwitterion + thioredoxin disulfide + acetate + HSO(3)(-)  (intracellular)
   Genes: plu4756 or plu3517

11. O3-acetyl-L-serine:hydrogen-sulfide 2-amino-2-carboxyethyltransferase, EC 2.5.1.47, 2.5.1.49, 2.5.1.65, 4.2.99.8
   acetate + L-cysteine zwitterion <-> O-acetyl-L-serine zwitterion + hydrogen sulfide  (intracellular)
   Genes: plu1391 or plu1395 or plu3861

12. acetyl-CoA:L-serine O-acetyltransferase, EC 2.3.1.30
   CoA + O-acetyl-L-serine zwitterion <-> acetyl-CoA(4-) + L-serine  (intracellular)
   Genes: plu4837

13. L-Serine hydro-lyase, EC 4.3.1.17
   2-aminoacrylic acid + H2O <-> L-serine  (intracellular)
   Genes: plu2696

14. O3-Acetyl-L-serine acetate-lyase (adding hydrogen sulfide), EC 2.5.1.47, 2.5.1.48
   H(+) + S-sulfo-L-cysteine + acetate <-> trioxidosulfanidosulfate(1-) + O-acetyl-L-serine zwitterion  (intracellular)
   Genes: plu1391

15. O4-succinyl-L-homoserine:hydrogen sulfide S-(3-amino-3-carboxypropyl)transferase, EC 2.5.1.-, 2.5.1.48, 4.2.99.9
   O-succinyl-L-homoserinate(1-) + hydrogen sulfide <-> homocysteine zwitterion + succinate(2-)  (intracellular)
   Genes: plu4756

16. S-(5-deoxy-D-ribos-5-yl)-L-homocysteine homocysteine-lyase [(4S)-4,5-dihydroxypentan-2,3-dione-forming], EC 4.4.1.21
   homocysteine zwitterion + (S)-4,5-dihydroxypentane-2,3-dione <-> S-(5-deoxy-D-ribos-5-yl)-L-homocysteine zwitterion  (intracellular)
   Genes: plu1253

17. S-Adenosyl-L-homocysteine homocysteinylribohydrolase, EC 3.2.2.9
   adenine + S-(5-deoxy-D-ribos-5-yl)-L-homocysteine zwitterion <-> S-adenosyl-L-homocysteine + H2O  (intracellular)
   Genes: plu0906

18. S-Adenosyl-L-methionine:DNA (cytosine-5-)-methyltransferase, EC 2.1.1.37
   H(+) + a DNA 5-methylcytosine + S-adenosyl-L-homocysteine <-> DNA-Cytosines + S-adenosyl-L-methionine  (intracellular)
   Genes: plu0338 or plu0600

19. S-adenosyl-L-methionine carboxy-lyase [(5-deoxy-5-adenosyl)(3-aminopropyl)methylsulfonium-forming], EC 4.1.1.50
   H(+) + S-adenosyl-L-methionine <-> CO(2) + S-adenosylmethioninaminium  (intracellular)
   Genes: plu0842

20. S-adenosylmethioninamine:putrescine 3-aminopropyltransferase, EC 2.5.1.16
   H(+) + spermidine(3+) + 5'-S-methyl-5'-thioadenosine <-> putrescine + S-adenosylmethioninaminium  (intracellular)
   Genes: plu0843

21. S-adenosylmethioninamine:spermidine 3-aminopropyltransferase, EC 2.5.1.16, 2.5.1.22
   H(+) + 5'-S-methyl-5'-thioadenosine + spermine(4+) <-> spermidine(3+) + S-adenosylmethioninaminium  (intracellular)
   Genes: plu0843

22. ATP:L-methionine S-adenosyltransferase, EC 2.5.1.6
   H2O + ATP + L-methionine zwitterion <-> diphosphate(3-) + S-adenosyl-L-methionine + phosphate  (intracellular)
   Genes: plu3683

23. S-Adenosyl-L-methionine:L-homocysteine S-methyltransferase, EC 2.1.1.-, 2.1.1.10
   H(+) + S-adenosyl-L-homocysteine + L-methionine zwitterion <-> homocysteine zwitterion + S-adenosyl-L-methionine  (intracellular)
   Genes: plu4420

24. O-acetyl-L-homoserine:hydrogen sulfide S-(3-amino-3-carboxypropyl)transferase, EC 2.5.1.49, 4.2.99.10, 4.2.99.8
   O-acetyl-L-homoserine zwitterion + hydrogen sulfide <-> homocysteine zwitterion + acetate  (intracellular)
   Genes: plu3517 or plu4756

25. O-Acetyl-L-homoserine succinate-lyase (adding cysteine), EC 2.5.1.48, 2.5.1.49, 4.2.99.9
   H(+) + acetate + L-cystathionine dizwitterion <-> L-cysteine zwitterion + O-acetyl-L-homoserine zwitterion  (intracellular)
   Genes: plu4756

26. L-cystathionine cysteine-lyase (deaminating; 2-oxobutanoate-forming), EC 4.4.1.1
   H2O + L-cystathionine dizwitterion <-> NH4(+) + 2-oxobutanoate + L-cysteine zwitterion  (intracellular)
   Genes: plu0523

27. O-Succinyl-L-homoserine succinate-lyase (deaminating; 2-oxobutanoate-forming), EC 2.5.1.48, 4.2.99.9
   H(+) + H2O + O-succinyl-L-homoserinate(1-) <-> 2 H(+) + NH4(+) + 2-oxobutanoate + succinate(2-)  (intracellular)
   Genes: plu4756

28. L-Cystine L-Cysteine-lyase (deaminating), EC 4.4.1.1, 4.4.1.8
   H2O + L-cystine zwitterion <-> NH4(+) + pyruvate + 3-disulfanyl-L-alanine zwitterion  (intracellular)
   Genes: plu3731 or plu3942 or plu0523

29. L-Cysteine hydrogen-sulfide-lyase (deaminating; pyruvate-forming), EC 4.1.99.1, 4.4.1.1, 4.4.1.8
   H2O + L-cysteine zwitterion <-> H(+) + NH4(+) + pyruvate + hydrogen sulfide  (intracellular)
   Genes: plu3731 or plu3942 or plu0523

30. L-Methionine:oxygen oxidoreductase (deaminating), EC 1.4.3.2
   H2O + dioxygen + L-methionine zwitterion <-> NH4(+) + hydrogen peroxide + 4-methylthio-2-oxobutanoate  (intracellular)
   Genes: plu4357

31. O-Succinyl-L-homoserine succinate-lyase (adding cysteine), EC 2.5.1.48, 4.2.99.9
   H(+) + succinate(2-) + L-cystathionine dizwitterion <-> L-cysteine zwitterion + O-succinyl-L-homoserinate(1-)  (intracellular)
   Genes: plu4756

32. Succinyl-CoA:L-homoserine O-succinyltransferase, EC 2.3.1.46
   CoA + O-succinyl-L-homoserinate(1-) <-> L-homoserine zwitterion + succinyl-CoA(5-)  (intracellular)
   Genes: plu4397

33. L-Homoserine:NAD+ oxidoreductase, EC 1.1.1.3
   H(+) + NADH(2-) + L-aspartate 4-semialdehyde <-> L-homoserine zwitterion + NAD(+)  (intracellular)
   Genes: plu0563 or plu4755

34. L-homoserine:NADP+ oxidoreductase, EC 1.1.1.3
   H(+) + L-aspartate 4-semialdehyde + NADPH <-> L-homoserine zwitterion + NADP(+)  (intracellular)
   Genes: plu0563 or plu4755

35. L-Aspartate-4-semialdehyde:NADP+ oxidoreductase (phosphorylating), EC 1.2.1.11
   H(+) + 4-phosphonato-L-aspartic acid(2-) + NADPH <-> L-aspartate 4-semialdehyde + NADP(+) + phosphate  (intracellular)
   Genes: plu0007

36. 5-Methyltetrahydrofolate:L-homocysteine S-methyltransferase, EC 2.1.1.13, 2.1.1.14
   L-methionine zwitterion + (6S)-5,6,7,8-tetrahydrofolate <-> homocysteine zwitterion + 5-methyltetrahydrofolate(2-)  (intracellular)
   Genes: plu4420

37. Trimethylaminoacetate:L-homosysteine S-methyltransferase, EC 2.1.1.5
   homocysteine zwitterion + betaine <-> N,N-dimethylglycine zwitterion + L-methionine zwitterion  (intracellular)
   Genes: plu4420

38. ATP:L-aspartate 4-phosphotransferase, EC 2.7.2.4
   ATP + L-aspartate(1-) <-> 4-phosphonato-L-aspartic acid(2-) + ADP  (intracellular)
   Genes: plu0563 or plu4380 or plu4755

39. Methylthioadenosine methylthioribohydrolase, EC 3.2.2.16, 3.2.2.9
   adenine + 5-S-methyl-5-thio-alpha-D-ribofuranose <-> 5'-S-methyl-5'-thioadenosine + H2O  (intracellular)
   Genes: plu0906

Subsystem: Cysteine and methionine metabolism